Glutamate biosynthesis V

Organism: Oryza sativa Indica Group
Source: Plant Reactome R-OSI-1119420; GO: L-glutamate biosynthetic process (GO:0097054)

Inferred computationally, by protein orthology, from the curated rice pathway; names of forms and residue numbers follow that pathway's proteins.

Parent pathway: Amino acid biosynthesis

Steps:

Step 1. L-glutamine+2-oxaloglutarate+ 2 reduced ferredoxins->2 L-glutamate+2 oxidized ferredoxins
Reaction: 2 a reduced ferredoxin + L-Gln + 2OG -> 2 L-Glu + 2 an oxidized ferredoxin
Compartment: plastid stroma
Catalyst: BGIOSGA023784, glutamate synthase (ferredoxin) activity (EC 1.4.7.1)
Where:
  L-Gln = L-glutamine zwitterion
  2OG = 2-oxoglutarate(2-)
  L-Glu = L-glutamate(1-)
Follows, from another pathway: Formation of L-Gln from L-Glu in cytosol (in Glutamine biosynthesis I)

Members (1): BGIOSGA023784